MapMan bin: Photosynthesis > photorespiration > glycine decarboxylase complex
Species: Populus trichocarpa
Database: MapMan bin assignment (PLAZA 5.0)
Identifier: 1.3.4
Parent bin: Photosynthesis > photorespiration
Child terms with annotated genes: Photosynthesis > photorespiration > glycine decarboxylase complex > glycine dehydrogenase component P-protein (1); Photosynthesis > photorespiration > glycine decarboxylase complex > aminomethyltransferase component T-protein (2); Photosynthesis > photorespiration > glycine decarboxylase complex > dihydrolipoyl dehydrogenase component L-protein (2); Photosynthesis > photorespiration > glycine decarboxylase complex > lipoamide-containing component H-protein (4)

Photosynthesis > photorespiration > glycine decarboxylase complex > glycine dehydrogenase component P-protein (1):
LOC7470701

Photosynthesis > photorespiration > glycine decarboxylase complex > aminomethyltransferase component T-protein (2):
LOC18097363, LOC18111215

Photosynthesis > photorespiration > glycine decarboxylase complex > dihydrolipoyl dehydrogenase component L-protein (2):
LOC7471086, Potri.010G151400

Photosynthesis > photorespiration > glycine decarboxylase complex > lipoamide-containing component H-protein (4):
LOC7453995, LOC18096946, LOC7481801, LOC18094192
